A KEGG organism pathway
Organism: Macaca nemestrina (pig-tailed macaque) (Eukaryotes > Animals > Mammals > Primates)
The steps and any description are KEGG's general ones. This genome's genes are matched to them by orthology.

## Interactions and regulation (reference wiring, genes placed by orthology)
  Key: -> activation, -| inhibition, => induced expression, =| repressed expression, --- binding, -+- dissociation, ..> indirect effect, -/- lost interaction, ... state change.
  CDKN2A -| MDM2
  MDM2 -| TP53
  TP53 => STAMBPL1; BAX; BAK1; BBC3 (missing interaction)
  FASLG -> STAMBPL1
  STAMBPL1 -> FADD
  FADD -> CASP8
  CASP8 -> CASP3/105492342 [CASP3]; BID
  CASP8 -> ATM; TP53 (phosphorylation)
  ATM -> TP53 (phosphorylation)
  ERBB2 -> PIK3CB group (PIK3CB, PIK3CD, PIK3CA, PIK3R1, PIK3R2, PIK3R3)
  ERBB2 -> MAPK1/MAPK3 (indirect effect)
  PIK3CB group -> PDPK1
  PDPK1 -> AKT3/AKT1/AKT2
  AKT3/AKT1/AKT2 -> CDKN1A (phosphorylation)
  AKT3/AKT1/AKT2 -| BAD; CASP9 (phosphorylation)
  AKT3/AKT1/AKT2 -> BIRC2 group (BIRC2, BIRC3, XIAP, BIRC5) (indirect effect)
  BIRC2 group -| CASP3/105492342 [CASP3]; CASP9
  CASP9 -> CASP3/105492342 [CASP3]
  CDKN1A -| CASP3/105492342 [CASP3]; MAP3K5
  BAD -| BCL2L1; BCL2
  BCL2 -| BAX; BAK1
  BCL2L1 -| BAX; BAK1
  MAPK1/MAPK3 -| BAD (phosphorylation)
  CYCS group (CYCS, 105477037 [CYC], 105477715 [CYC], 105485043 [CYC], 105486922 [CYC], 105487609 [CYC], 105491771 [CYC], 105495023 [CYC], 105495842 [CYC], 105497820 [CYC], 112428088 [CYC]) --- APAF1
  the complex of APAF1 + CYCS group -> CASP9
  BBC3 -| BCL2L1; BCL2

## Genes
  GSTO2 (105478308): glutathione S-transferase omega-2 isoform X1 [K00799; EC 2.5.1.18]
  GSTO1 (105478309): glutathione S-transferase omega-1 isoform X1 [K00799; EC 2.5.1.18]
  GSTM3 (105479264): glutathione S-transferase Mu 3 isoform X1 [K00799; EC 2.5.1.18]
  GSTM5 (105479265): glutathione S-transferase Mu 5 [K00799; EC 2.5.1.18]
  GSTM4 (105479266): glutathione S-transferase Mu 4 isoform X1 [K00799; EC 2.5.1.18]
  GSTM2 (105479268): glutathione S-transferase Mu 2 isoform X1 [K00799; EC 2.5.1.18]
  MGST1 (105481596): microsomal glutathione S-transferase 1 isoform X1 [K00799; EC 2.5.1.18]
  GSTA4 (105490851): glutathione S-transferase A4 [K00799; EC 2.5.1.18]
  105490853: glutathione S-transferase A5 isoform X1 [K00799; EC 2.5.1.18]
  105490855: glutathione S-transferase A3 [K00799; EC 2.5.1.18]
  105490856: glutathione S-transferase A1-like [K00799; EC 2.5.1.18]
  105490857: glutathione S-transferase A1 [K00799; EC 2.5.1.18]
  105490936: glutathione S-transferase A1-like [K00799; EC 2.5.1.18]
  MGST3 (105492962): microsomal glutathione S-transferase 3 [K00799; EC 2.5.1.18]
  MGST2 (105493275): microsomal glutathione S-transferase 2 isoform X1 [K00799; EC 2.5.1.18]
  105497402: glutathione S-transferase theta-4 [K00799; EC 2.5.1.18]
  GSTT2B (105497404): glutathione S-transferase theta-2B [K00799; EC 2.5.1.18]
  105497405: glutathione S-transferase theta-1 isoform X1 [K00799; EC 2.5.1.18]
  105497406: glutathione S-transferase theta-4-like isoform X1 [K00799; EC 2.5.1.18]
  PIK3CB (105469947): phosphatidylinositol 4,5-bisphosphate 3-kinase catalytic subunit beta isoform isoform X1 [K00922; EC 2.7.1.153]
  PIK3CD (105478978): phosphatidylinositol 4,5-bisphosphate 3-kinase catalytic subunit delta isoform isoform X1 [K00922; EC 2.7.1.153]
  PIK3CA (105489973): phosphatidylinositol 4,5-bisphosphate 3-kinase catalytic subunit alpha isoform [K00922; EC 2.7.1.153]
  APAF1 (105463369): apoptotic protease-activating factor 1 isoform X1 [K02084]
  BAD (105469512): bcl2-associated agonist of cell death [K02158]
  BAX (105478665): apoptosis regulator BAX isoform X1 [K02159]
  BCL2 (105477002): apoptosis regulator Bcl-2 [K02161]
  CASP3 (105466747): LOW QUALITY PROTEIN: caspase-3 [K02187; EC 3.4.22.56]
  105492342: caspase-3-like isoform X1 [K02187; EC 3.4.22.56]
  REV3L (105492089): DNA polymerase zeta catalytic subunit isoform X1 [K02350; EC 2.7.7.7]
  FADD (105469733): FAS-associated death domain protein [K02373]
  PIK3R1 (105475205): phosphatidylinositol 3-kinase regulatory subunit alpha isoform X1 [K02649]
  PIK3R2 (105488082): LOW QUALITY PROTEIN: phosphatidylinositol 3-kinase regulatory subunit beta [K02649]
  PIK3R3 (105494953): LOW QUALITY PROTEIN: phosphatidylinositol 3-kinase regulatory subunit gamma [K02649]
  TOP2A (105472217): DNA topoisomerase 2-alpha isoform X1 [K03164; EC 5.6.2.2]
  TOP2B (105488936): DNA topoisomerase 2-beta isoform X1 [K03164; EC 5.6.2.2]
  POLH (105489563): DNA polymerase eta isoform X1 [K03509; EC 2.7.7.7]
  MAPK1 (105480656): LOW QUALITY PROTEIN: mitogen-activated protein kinase 1 [K04371; EC 2.7.11.24]
  MAPK3 (105482882): mitogen-activated protein kinase 3 [K04371; EC 2.7.11.24]
  FASLG (105484428): tumor necrosis factor ligand superfamily member 6 [K04389]
  STAMBPL1 (105480710): tumor necrosis factor receptor superfamily member 6 precursor [K04390]
  CASP8 (105468105): caspase-8 isoform X1 [K04398; EC 3.4.22.61]
  CASP9 (105473212): caspase-9 [K04399; EC 3.4.22.62]
  MAP3K5 (105465677): mitogen-activated protein kinase kinase kinase 5 isoform X1 [K04426; EC 2.7.11.25]
  TP53 (105473688): cellular tumor antigen p53 [K04451]
  AKT3 (105474669): RAC-gamma serine/threonine-protein kinase isoform X1 [K04456; EC 2.7.11.1]
  AKT1 (105489842): RAC-alpha serine/threonine-protein kinase [K04456; EC 2.7.11.1]
  AKT2 (105495343): RAC-beta serine/threonine-protein kinase isoform X1 [K04456; EC 2.7.11.1]
  BCL2L1 (105496162): bcl-2-like protein 1 isoform X1 [K04570]
  XIAP (105468434): E3 ubiquitin-protein ligase XIAP [K04725; EC 2.3.2.27]
  BID (105480751): BH3-interacting domain death agonist [K04726]
  ATM (105493755): serine-protein kinase ATM [K04728; EC 2.7.11.1]
  ERBB2 (105472243): LOW QUALITY PROTEIN: receptor tyrosine-protein kinase erbB-2 [K05083; EC 2.7.10.1]
  ABCC2 (105478408): canalicular multispecific organic anion transporter 1 [K05666]
  PDPK1 (105485792): 3-phosphoinositide-dependent protein kinase 1 isoform X3 [K06276; EC 2.7.11.1]
  CDKN2A (105498410): cyclin-dependent kinase inhibitor 2A [K06621]
  CDKN1A (105474528): cyclin-dependent kinase inhibitor 1 [K06625]
  MDM2 (105473404): E3 ubiquitin-protein ligase Mdm2 isoform X1 [K06643; EC 2.3.2.27]
  BIRC5 (105469239): baculoviral IAP repeat-containing protein 5 isoform X1 [K08731]
  MLH1 (105480174): DNA mismatch repair protein Mlh1 isoform X1 [K08734]
  MSH2 (105464985): DNA mismatch repair protein Msh2 [K08735]
  MSH3 (105475067): DNA mismatch repair protein Msh3 isoform X1 [K08736]
  MSH6 (105464990): DNA mismatch repair protein Msh6 isoform X1 [K08737]
  CYCS (105475711): cytochrome c [K08738]
  105477037: cytochrome c [K08738]
  105477715: cytochrome c [K08738]
  105485043: cytochrome c [K08738]
  105486922: cytochrome c [K08738]
  105487609: cytochrome c [K08738]
  105491771: cytochrome c [K08738]
  105495023: cytochrome c [K08738]
  105495842: cytochrome c [K08738]
  105497820: cytochrome c [K08738]
  112428088: cytochrome c [K08738]
  BBC3 (105478601): bcl-2-binding component 3 [K10132]
  BRCA1 (105472075): breast cancer type 1 susceptibility protein isoform X1 [K10605; EC 2.3.2.27]
  XPA (105477189): DNA repair protein complementing XP-A cells isoform X1 [K10847]
  ERCC1 (105478545): DNA excision repair protein ERCC-1 isoform X1 [K10849]
  BAK1 (105474465): bcl-2 homologous antagonist/killer isoform X1 [K14021]
  SLC31A1 (105487053): high affinity copper uptake protein 1 [K14686]
  BIRC2 (105493720): baculoviral IAP repeat-containing protein 2 isoform X1 [K16060]
  BIRC3 (105493721): baculoviral IAP repeat-containing protein 3 [K16060]
  ATP7A (105464288): copper-transporting ATPase 1 [K17686; EC 7.2.2.8]
  ATP7B (105490756): copper-transporting ATPase 2 isoform X1 [K17686; EC 7.2.2.8]
  GSTP1 (105469690): glutathione S-transferase P [K23790; EC 2.5.1.18]

The pathway described above: Platinum drug resistance - Macaca nemestrina (pig-tailed macaque)
KEGG pathway mni01524
Class: Human Diseases > Drug resistance: antineoplastic
